Sesquiterpenoid and triterpenoid biosynthesis - Amycolatopsis carbonis
KEGG pathway acab00909
Organism: Amycolatopsis carbonis (Prokaryotes > Bacteria > Actinomycetota > Amycolatopsis)
Derived from the reference map by orthology, which does not show that the pathway is active here.
Class: Metabolism > Metabolism of terpenoids and polyketides

## Reactions
Squalene <=> Diploptene (R07322, EC 5.4.99.17). Catalysed by squalene-hopene/tetraprenyl-beta-curcumene cyclase: shc (QRX50_40395).
Squalene => Diplopterol. Squalene + H2O <=> Diplopterol (R07323, EC 4.2.1.129). Catalysed by squalene-hopene/tetraprenyl-beta-curcumene cyclase: shc.
trans,trans-Farnesyl diphosphate => (1E,4S,5E,7R)-Germacra-1(10),5-dien-11-ol. trans,trans-Farnesyl diphosphate + H2O <=> (1E,4S,5E,7R)-Germacra-1(10),5-dien-11-ol + Diphosphate (R07647, EC 4.2.3.22). Catalysed by germacradienol/geosmin synthase: QRX50_00860.
(1E,4S,5E,7R)-Germacra-1(10),5-dien-11-ol => Geosmin. (1E,4S,5E,7R)-Germacra-1(10),5-dien-11-ol + H2O <=> Geosmin + Acetone (R09487, EC 4.1.99.16). Catalysed by germacradienol/geosmin synthase: QRX50_00860.
trans,trans-Farnesyl diphosphate => (-)-Germacrene D. trans,trans-Farnesyl diphosphate <=> (-)-Germacrene D + Diphosphate (R07648, EC 4.2.3.75). Catalysed by germacradienol/geosmin synthase: QRX50_00860.
